MapMan bin: Cell cycle organisation > cell cycle control > cyclin-dependent regulation > cyclin-dependent protein kinase inhibitor activities
Species: Avicennia marina
Database: MapMan bin assignment (PLAZA 5.0)
Identifier: 13.1.1.3
Parent bin: Cell cycle organisation > cell cycle control > cyclin-dependent regulation
Child terms with annotated genes: Cell cycle organisation > cell cycle control > cyclin-dependent regulation > cyclin-dependent protein kinase inhibitor activities > inhibitor (KRP/ICK) (12); Cell cycle organisation > cell cycle control > cyclin-dependent regulation > cyclin-dependent protein kinase inhibitor activities > inhibitor (SIM) (14)

Cell cycle organisation > cell cycle control > cyclin-dependent regulation > cyclin-dependent protein kinase inhibitor activities > inhibitor (KRP/ICK) (12):
- MSTRG.15394
- MSTRG.20148
- MSTRG.17553
- MSTRG.21420
- MSTRG.18390
- MSTRG.2889
- MSTRG.5364
- MSTRG.23759
- MSTRG.18391
- MSTRG.16754
- MSTRG.12493
- MSTRG.3421

Cell cycle organisation > cell cycle control > cyclin-dependent regulation > cyclin-dependent protein kinase inhibitor activities > inhibitor (SIM) (14):
MSTRG.17593, MSTRG.18428, MSTRG.19086, MSTRG.21205, MSTRG.21376, MSTRG.24037, MSTRG.2419, MSTRG.26833, MSTRG.27507, MSTRG.3147, MSTRG.5669, MSTRG.570, MSTRG.7920, MSTRG.9124
